Organism: Borrelia turcica IST7. Proteins placed by automatic annotation (unreviewed entries).

Sub-pathway: IMP from hypoxanthine
Step 1 of 1: hypoxanthine phosphoribosyltransferase (EC 2.4.2.8). Genes: hpt (DB313_02180, A0A386PMV2)
  GMP + diphosphate = guanine + 5-phospho-alpha-D-ribose 1-diphosphate [RHEA:25424]
  IMP + diphosphate = hypoxanthine + 5-phospho-alpha-D-ribose 1-diphosphate [RHEA:17973]

Pathway: IMP biosynthesis via salvage pathway (purine metabolism) in Borrelia turcica IST7.
